4-aminobutanoate degradation V in Corynebacterium pseudopelargi
Subsystem of Corynebacterium-Pseudopelargi (paromita98/RECONSTRUCTION-OF-GENOME-SCALE-METABOLIC-MODEL), a genome-scale metabolic model of Corynebacterium pseudopelargi. It holds 7 reactions and 2 genes.

1. L-Glutamate:NAD+ oxidoreductase (deaminating) (rxn00182_c0), EC 1.4.1.3
   H2O + NAD + L-Glutamate ⇌ H+ + NH3 + NADH + 2-Oxoglutarate  (cytosol)
   Genes: NZ_CP033898_1_875746_877068

2. beta-alanine:2-oxoglutarate aminotransferase (rxn00657_c0), EC 2.6.1.120
   2-Oxoglutarate + beta-Alanine ⇌ L-Glutamate + 3-Oxopropanoate  (cytosol)
   Genes: NZ_CP033898_1_650255_651541

3. Butanoyl-CoA:acetate CoA-transferase (rxn00875_c0), EC 2.8.3.8
   Acetate + Butyryl-CoA ⇌ Acetyl-CoA + Butyrate  (cytosol)

4. Acetoacetyl-CoA:acetate CoA-transferase (rxn00990_c0), EC 2.8.3.8
   Acetate + Acetoacetyl-CoA ⇌ Acetyl-CoA + Acetoacetate  (cytosol)

5. 3-hydroxy-5-oxohexanoyl-CoA:acetate CoA-transferase (rxn07623_c0), EC 2.8.3.8
   H+ + Acetyl-CoA + 3-Hydroxy-5-oxohexanoate ⇌ Acetate + 3-Hydroxy-5-oxohexanoyl-CoA  (cytosol)

6. Acyl-CoA:acetate CoA-transferase (rxn05833_c0), EC 2.8.3.8
   Acetate + Acyl-CoA → H+ + Acetyl-CoA + Alkanate  (cytosol)

7. Acetyl-CoA:hexanoate-CoA transferase (rxn08733_c0), EC 2.8.3.8
   Acetyl-CoA + Hexanoate ⇌ Acetate + Hexanoyl-CoA  (cytosol)